Organism: Vanilla planifolia
Source: MapMan bin assignment (PLAZA 5.0)

BRCA1-BARD1 heterodimer (3):
HPP92_008544, HPP92_014001, HPP92_024566

BRCC complex (6):
HPP92_005863, HPP92_009843, HPP92_013842, HPP92_013858, HPP92_024091, HPP92_026778

Resection MRE11-RAD50-NBS1 (MRN) complex (4):
HPP92_015158, HPP92_024209, HPP92_026534, HPP92_026561

Exonuclease (1):
HPP92_017792

Factor (2):
HPP92_011334 HPP92_016881

Smc5-Smc6 complex (12):
HPP92_020176, HPP92_024567, HPP92_016892, HPP92_003900, HPP92_003901, HPP92_016894, HPP92_027283, HPP92_022331, HPP92_015756, HPP92_018982, HPP92_022323, HPP92_002325

SsDNA endonuclease (1):
HPP92_006144

Single-strand annealing (SSA) pathway (2):
HPP92_001033, HPP92_018064

MapMan bin: DNA damage response > homologous recombination repair (HR)
Identifier: 14.3
Parent bin: DNA damage response
Child terms with annotated genes: DNA damage response > homologous recombination repair (HR) > BRCA1-BARD1 DNA-damage response heterodimer (3); DNA damage response > homologous recombination repair (HR) > BRCC DNA-damage response complex (6); DNA damage response > homologous recombination repair (HR) > DNA resection MRE11-RAD50-NBS1 (MRN) complex (4); DNA damage response > homologous recombination repair (HR) > exonuclease (EXO1) (1); DNA damage response > homologous recombination repair (HR) > repair factor (MDC1) (2); DNA damage response > homologous recombination repair (HR) > Smc5-Smc6 complex (12); DNA damage response > homologous recombination repair (HR) > ssDNA endonuclease (COM1/SAE2) (1); DNA damage response > homologous recombination repair (HR) > single-strand annealing (SSA) pathway (2)
